One subsystem of AGORA2 Robinsoniella peoriensis WT, a genome-scale metabolic model of Robinsoniella peoriensis WT, version 2.01: 4 reactions and 4 genes.

1. Oxaloacetate Decarboxylase, EC 1.1.1.38, 1.1.1.40, 4.1.1.-, 4.1.1.3
   H+ + Oxaloacetate => CO2 + Pyruvate  (cytosol)
   Genes: QR40_RS23495 or QR40_RS23500

2. ATP:(R)-Glycerate 3-Phosphotransferase Ec:2.7.1.31
   ATP + D-glycerate => 3-Phospho-D-glycerate + ADP + H+  (cytosol)
   Genes: QR40_RS26315

3. Isocitrate:NADP+ Oxidoreductase (Decarboxylating) Ec:1.1.1.42
   Isocitrate + NADP+ <=> oxalatosuccinate(3-) + H+ + NADPH  (cytosol)
   Genes: QR40_RS22285

4. Oxalosuccinate:NADP+ Oxidoreductase (Decarboxylating) Ec:1.1.1.42
   oxalatosuccinate(3-) + H+ => 2-Oxoglutarate + CO2  (cytosol)
   Genes: QR40_RS22285

Subsystem: Unassigned